# Monobactam biosynthesis - Segatella baroniae
KEGG pathway sbao00261
Organism: Segatella baroniae (Prokaryotes > Bacteria > Bacteroidota > Segatella)
Projected from a reference pathway through KEGG orthologs, so not all of it need apply to this organism.
Only part of this genome's gene assignments is listed here.
Class: Metabolism > Biosynthesis of other secondary metabolites

Monobactams are beta-lactam antibiotics containing a monocyclic beta-lactam nucleus, which is structurally different from penicillin and cephalosporin core structures with another fused ring. This diagram shows biosynthesis of nocardicin A, a naturally occurring monobactam, via the pentapeptide formed by condensation of L-4-hydroxyphenylglycine (L-pHPG), L-arginine and L-serine. Other naturally occurring monobactams are also shown but the biosynthetic pathway is not yet fully characterized. Sulfazecin and other 3-aminomonobactamic acid derivatives are derived from serine or threonine, and tabtoxinine-beta-lactam is a phytotoxin. Aztreonam, a synthetic monobactam originally isolated as SQ 26,180 from Chromobacterium violaceum, is the first clinically used monobactam.

Reactions:
L-Aspartate => 4-Phospho-L-aspartate. ATP + L-Aspartate <=> ADP + 4-Phospho-L-aspartate (R00480, EC 2.7.2.4). Catalysed by aspartate kinase: L6469_01550; bifunctional aspartokinase / homoserine dehydrogenase 1: thrA (L6469_04920).
Sulfate => Adenylyl sulfate. ATP + Sulfate <=> Diphosphate + Adenylyl sulfate (R00529, EC 2.7.7.4). Catalysed by sulfate adenylyltransferase subunit 2: cysD (L6469_11775).
Pyruvate + L-Aspartate 4-semialdehyde => (2S,4S)-4-Hydroxy-2,3,4,5-tetrahydrodipicolinate. L-Aspartate 4-semialdehyde + Pyruvate <=> (2S,4S)-4-Hydroxy-2,3,4,5-tetrahydrodipicolinate + H2O (R10147, EC 4.3.3.7). Catalysed by 4-hydroxy-tetrahydrodipicolinate synthase: dapA (L6469_02125).
(2S,4S)-4-Hydroxy-2,3,4,5-tetrahydrodipicolinate => 2,3,4,5-Tetrahydrodipicolinate. 2,3,4,5-Tetrahydrodipicolinate + NAD+ + H2O <=> (2S,4S)-4-Hydroxy-2,3,4,5-tetrahydrodipicolinate + NADH + H+ (R04198, EC 1.17.1.8). Catalysed by 4-hydroxy-tetrahydrodipicolinate reductase: dapB (L6469_08825).
(2S,4S)-4-Hydroxy-2,3,4,5-tetrahydrodipicolinate => 2,3,4,5-Tetrahydrodipicolinate. 2,3,4,5-Tetrahydrodipicolinate + NADP+ + H2O <=> (2S,4S)-4-Hydroxy-2,3,4,5-tetrahydrodipicolinate + NADPH + H+ (R04199, EC 1.17.1.8). Catalysed by 4-hydroxy-tetrahydrodipicolinate reductase: dapB.
